A KEGG organism pathway
Organism: Onychostoma macrolepis (Eukaryotes > Animals > Fishes > Cypriniformes)
Projected from a reference pathway through KEGG orthologs, so not all of it need apply to this organism.

Reaction sequence 1:
1. Ammonia => Carbamoyl phosphate. 2 ATP + Ammonia + CO2 + H2O <=> 2 ADP + Orthophosphate + Carbamoyl phosphate (R00149, EC 6.3.4.16). Catalysed by carbamoyl-phosphate synthase (ammonia): cps1 (131547203).
2. Carbamoyl phosphate + L-Ornithine => L-Citrulline. Carbamoyl phosphate + L-Ornithine <=> Orthophosphate + L-Citrulline (R01398, EC 2.1.3.3). Catalysed by ornithine carbamoyltransferase: otc (131547204).
3. L-Citrulline + L-Aspartate => N-(L-Arginino)succinate. ATP + L-Citrulline + L-Aspartate <=> AMP + Diphosphate + N-(L-Arginino)succinate (R01954, EC 6.3.4.5). Catalysed by argininosuccinate synthase: ass1 (131541739).
4. N-(L-Arginino)succinate => L-Arginine + Fumarate. N-(L-Arginino)succinate <=> Fumarate + L-Arginine (R01086, EC 4.3.2.1). Catalysed by argininosuccinate lyase: asl (131529271).
5. L-Arginine => L-Ornithine + Urea. L-Arginine + H2O <=> L-Ornithine + Urea (R00551, EC 3.5.3.1). Catalysed by arginase: arg1 (131550828), arg2 (131552118).

Reaction sequence 2 (genes listed for only part of it):
1. Ammonia => L-Glutamine. ATP + L-Glutamate + Ammonia <=> ADP + Orthophosphate + L-Glutamine (R00253, EC 6.3.1.2). Catalysed by glutamine synthetase: glula (131531313), glulb (131542070), 131529190.
2. L-Glutamine => Carbamoyl phosphate. 2 ATP + L-Glutamine + HCO3- + H2O <=> 2 ADP + Orthophosphate + L-Glutamate + Carbamoyl phosphate (R00575, EC 6.3.5.5). Catalysed by carbamoyl-phosphate synthase / aspartate carbamoyltransferase / dihydroorotase: cad (131526920).
3. Carbamoyl phosphate => L-Citrulline. Reaction R01398 (otc), as in step 2 of reaction sequence 1.
4. L-Citrulline => N-(L-Arginino)succinate. Reaction R01954 (ass1), as in step 3 of reaction sequence 1.
5. N-(L-Arginino)succinate => L-Arginine. Reaction R01086 (asl), as in step 4 of reaction sequence 1.
6. L-Arginine => CO2 + Ammonia. Reaction R13308. No gene is listed for this step.

Further reactions:
* L-Glutamate => N-Acetyl-L-glutamate. Acetyl-CoA + L-Glutamate <=> CoA + N-Acetyl-L-glutamate (R00259, EC 2.3.1.1). Catalysed by N-acetylglutamate synthase: nags (131537056).
* N-Acetylornithine => L-Ornithine. N-Acetylornithine + H2O <=> Acetate + L-Ornithine (R00669, EC 3.5.1.14). Catalysed by aminoacylase: acy1 (131531179).
* L-Glutamate <=> Ammonia. L-Glutamate + NAD+ + H2O <=> 2-Oxoglutarate + Ammonia + NADH + H+ (R00243, EC 1.4.1.3). Catalysed by glutamate dehydrogenase (NAD(P)+): glud1b (131551017), glud1a (131551830).
* L-Glutamate <=> Ammonia. L-Glutamate + NADP+ + H2O <=> 2-Oxoglutarate + Ammonia + NADPH + H+ (R00248, EC 1.4.1.3). Catalysed by glutamate dehydrogenase (NAD(P)+): glud1b, glud1a.
* L-Arginine <=> L-Citrulline. 2 L-Arginine + 4 Oxygen + 3 NADPH + 3 H+ <=> 2 Nitric oxide + 2 L-Citrulline + 3 NADP+ + 4 H2O (R00557, EC 1.14.13.39). Catalysed by nitric-oxide synthase, brain: nos1 (131540926); nitric-oxide synthase, inducible: nos2a (131540748), nos2b (131520681).
* L-Glutamine => Ammonia. L-Glutamine + H2O <=> L-Glutamate + Ammonia (R00256, EC 3.5.1.2, 6.3.5.5). Catalysed by glutaminase: glsa (131531450), glsl (131534403), gls2a (131545731), glsb (131546783), gls2b (131529904); carbamoyl-phosphate synthase / aspartate carbamoyltransferase / dihydroorotase: cad.
* 2-Oxoglutarate => L-Glutamate. L-Alanine + 2-Oxoglutarate <=> Pyruvate + L-Glutamate (R00258, EC 2.6.1.2). Catalysed by alanine transaminase: 131522871, 131522883, si:ch211-217a12.1 (131550547), gpt2 (131543736), gpt (131553665), gptl (131526535).
* 2-Oxoglutarate => L-Glutamate. L-Aspartate + 2-Oxoglutarate <=> Oxaloacetate + L-Glutamate (R00355, EC 2.6.1.1). Catalysed by aspartate aminotransferase, cytoplasmic: got1 (131552672), got1l1 (131546349); aspartate aminotransferase, mitochondrial: got2a (131524887), got2b (131544357).

Compounds on the reference map, across all species:
CO2; Ammonia; L-Glutamate; 2-Oxoglutarate; L-Aspartate; L-Arginine; L-Glutamine; L-Ornithine; Urea; Fumarate; Carbamoyl phosphate; L-Citrulline; N-Acetylornithine; N-Acetyl-L-glutamate; Urea-1-carboxylate; N-Acetyl-L-glutamate 5-semialdehyde; N-(L-Arginino)succinate; N-Acetyl-L-glutamate 5-phosphate; N-Acetyl-L-citrulline; LysW-L-glutamate; LysW-L-glutamyl 5-phosphate; LysW-L-glutamate 5-semialdehyde; LysW-L-ornithine

Name of this pathway: Arginine biosynthesis - Onychostoma macrolepis
KEGG pathway omc00220
Class: Metabolism > Amino acid metabolism

Modules complete in this genome:
* Urea cycle (M00029)
* Arginine biosynthesis, ornithine => arginine (M00844)

Related pathways:
* Citrate cycle (TCA cycle); Pyrimidine metabolism; Alanine, aspartate and glutamate metabolism; Arginine and proline metabolism; D-Amino acid metabolism; Nitrogen metabolism
